Purine nucleoside salvage in Pan paniscus

Class: Purine metabolism. Proteins placed by automatic annotation (unreviewed entries).

Member: purine-nucleoside phosphorylase (EC 2.4.2.1). Genes: ENSPPAG00000012623.1 (A0A2R8ZD39)
  a purine D-ribonucleoside + phosphate = a purine nucleobase + alpha-D-ribose 1-phosphate [RHEA:19805]
Member: purine-nucleoside phosphorylase (EC 2.4.2.1). Genes: ENSPPAG00000019487.1 (A0A2R8ZI70)
  inosine + phosphate = alpha-D-ribose 1-phosphate + hypoxanthine [RHEA:27646]
  guanosine + phosphate = alpha-D-ribose 1-phosphate + guanine [RHEA:13233]
  2'-deoxyguanosine + phosphate = 2-deoxy-alpha-D-ribose 1-phosphate + guanine [RHEA:27738]
  2'-deoxyinosine + phosphate = 2-deoxy-alpha-D-ribose 1-phosphate + hypoxanthine [RHEA:27750]
